A KEGG organism pathway
Organism: Microbacterium binotii (Prokaryotes > Bacteria > Actinomycetota > Microbacterium)
Projected from a reference pathway through KEGG orthologs, so not all of it need apply to this organism.
Only part of this genome's gene assignments is listed here.

## Genes
  rplA (LXM64_04035): large subunit ribosomal protein L1 [K02863]
  rplJ (LXM64_04145): large subunit ribosomal protein L10 [K02864]
  rplK (LXM64_04030): large subunit ribosomal protein L11 [K02867]
  rplN (LXM64_02620): large subunit ribosomal protein L14 [K02874]
  rplO (LXM64_02660): large subunit ribosomal protein L15 [K02876]
  rplP (LXM64_02605): large subunit ribosomal protein L16 [K02878]
  rplQ (LXM64_02710): large subunit ribosomal protein L17 [K02879]
  rplR (LXM64_02645): large subunit ribosomal protein L18 [K02881]
  rplT (LXM64_10770): large subunit ribosomal protein L20 [K02887]
  rplU (LXM64_09625): large subunit ribosomal protein L21 [K02888]
  rplV (LXM64_02595): large subunit ribosomal protein L22 [K02890]
  rplW (LXM64_02580): large subunit ribosomal protein L23 [K02892]
  rplX (LXM64_02625): large subunit ribosomal protein L24 [K02895]
  rpmA (LXM64_09620): large subunit ribosomal protein L27 [K02899]
  rpmB (LXM64_15580): large subunit ribosomal protein L28 [K02902]
  rplC (LXM64_02570): large subunit ribosomal protein L3 [K02906]
  rpmD (LXM64_02655): large subunit ribosomal protein L30 [K02907]
  LXM64_08290: type B 50S ribosomal protein L31 [K02909]
  rpmF (LXM64_07500): large subunit ribosomal protein L32 [K02911]
  rpmG (LXM64_15575): large subunit ribosomal protein L33 [K02913]
  rpmH (LXM64_16020): large subunit ribosomal protein L34 [K02914]
  rpmI (LXM64_10775): large subunit ribosomal protein L35 [K02916]
  rpmJ (LXM64_02690): large subunit ribosomal protein L36 [K02919]
  ykgO (LXM64_12665): large subunit ribosomal protein L36 [K02919]
  rplD (LXM64_02575): large subunit ribosomal protein L4 [K02926]
  rplE (LXM64_02630): large subunit ribosomal protein L5 [K02931]
  rplL (LXM64_04150): large subunit ribosomal protein L7/L12 [K02935]
  rplI (LXM64_15840): large subunit ribosomal protein L9 [K02939]
  rpsA (LXM64_08035): small subunit ribosomal protein S1 [K02945]
  rpsK (LXM64_02700): small subunit ribosomal protein S11 [K02948]
  rpsL (LXM64_02495): small subunit ribosomal protein S12 [K02950]
  rpsM (LXM64_02695): small subunit ribosomal protein S13 [K02952]
  rpsN (LXM64_15570): small subunit ribosomal protein S14 [K02954]
  rpsO (LXM64_11085): small subunit ribosomal protein S15 [K02956]
  rpsP (LXM64_07580): small subunit ribosomal protein S16 [K02959]
  rpsQ (LXM64_02615): small subunit ribosomal protein S17 [K02961]
  rpsR (LXM64_15845): small subunit ribosomal protein S18 [K02963]
  rpsS (LXM64_02590): small subunit ribosomal protein S19 [K02965]
  rpsB (LXM64_07660): small subunit ribosomal protein S2 [K02967]
  rpsC (LXM64_02600): small subunit ribosomal protein S3 [K02982]
  rpsD (LXM64_08760): small subunit ribosomal protein S4 [K02986]
  rpsE (LXM64_02650): small subunit ribosomal protein S5 [K02988]
  rpsF (LXM64_15855): small subunit ribosomal protein S6 [K02990]
  rpsG (LXM64_02500): small subunit ribosomal protein S7 [K02992]
  rpsH (LXM64_02635): small subunit ribosomal protein S8 [K02994]
  rpsI (LXM64_12890): small subunit ribosomal protein S9 [K02996]

This pathway is Ribosome - Microbacterium binotii.
KEGG pathway mbin03010
Class: Genetic Information Processing > Translation
